L-proline biosynthesis in Methylobacter tundripaludum

Class: Amino-acid biosynthesis. Proteins placed by automatic annotation (unreviewed entries).

Sub-pathway: L-glutamate 5-semialdehyde from L-glutamate
Step 1 of 2: glutamate 5-kinase (EC 2.7.2.11). Genes: proB (B0F88_101184, A0A2S6H849)
  L-glutamate + ATP = L-glutamyl 5-phosphate + ADP [RHEA:14877]
Step 2 of 2: glutamate-5-semialdehyde dehydrogenase (EC 1.2.1.41). Genes: proA (B0F88_1104, A0A2S6GVH6)
  L-glutamate 5-semialdehyde + phosphate + NADP(+) = L-glutamyl 5-phosphate + NADPH + H(+) [RHEA:19541]

Sub-pathway: L-proline from L-glutamate 5-semialdehyde
Step 1 of 1: pyrroline-5-carboxylate reductase (EC 1.5.1.2). Genes: proC (B0F88_101168, A0A2S6H843)
  L-proline + NADP(+) = (S)-1-pyrroline-5-carboxylate + NADPH + 2 H(+) [RHEA:14109]
  L-proline + NAD(+) = (S)-1-pyrroline-5-carboxylate + NADH + 2 H(+) [RHEA:14105]
